Carbon fixation pathways in prokaryotes - Rhizobium johnstonii
KEGG pathway rle00720
Organism: Rhizobium johnstonii (Prokaryotes > Bacteria > Alphaproteobacteria > Rhizobium)
Projected from a reference pathway through KEGG orthologs, so not all of it need apply to this organism.
Class: Metabolism > Energy metabolism

Carbon fixation is an important pathway for autotrophs living in various environments. Plants and cyanobacteria fix CO2 as organic compounds using solar energy mainly by the reductive pentose phosphate cycle (also called Calvin cycle, Calvin-Benson cycle, or Calvin-Benson-Bassham cycle). There are, at least, five additional carbon fixation pathways known to exist in autotrophic bacteria and archaea, which differ in reducing compounds, energy source, and oxygen sensitivity of enzymes. (i) The reductive citric acid cycle (Arnon-Buchanan cycle) is found in microaerophiles and anaerobes, such as green sulfur bacteria. In one complete turn of this cycle, four molecules of CO2 are fixed by the enzymes that are sensitive to oxygen, resulting in the production of one molecule of oxaloacetate, which is itself an intermediate of the cycle. (ii) The reductive acetyl-CoA pathway (Wood-Ljungdahl pathway) is found in strictly anaerobic bacteria and archaea (Proteobacteria, Planctomycetes, Spirochaetes, and Euryarchaeota), some of which are methane-forming. A bifunctional enzyme, carbon monoxide dehydrogenase/acetyl-CoA synthase, catalyzes the reactions from CO2 to CO and from CO2 to a methyl group, and then to generate acetyl-CoA. (iii) The 3-hydroxypropionate bicycle is found in some green non-sulphur bacteria of the family Chloroflexaceae. In one complete turn of this bicycle, three molecules of bicarbonate are converted into one molecule of pyruvate. In addition, this bicycle provides the secondary benefit of useful intermediates for biosynthesis: acetyl-CoA, glyoxylate, and succinyl-CoA. (iv) The hydroxypropionate-hydroxybutyrate cycle is found in aerobic Crenarchaeota, Acidianus, Metallosphaera, and Sulfolobales. Some of the intermediates and the carboxylation reactions are the same as in the 3-hydroxypropionate bicycle. One complete turn of this cycle generates two molecules of acetyl-CoA, one of which is reutilized in the the cycle and the other is removed for cell material biosynthesis. (v) The dicarboxylate-hydroxybutyrate cycle was named after its intermediates: succinate (a kind of dicarboxylate) and hydroxybutyrate. This cycle has been found only in Ignicoccus hospitals, a strictly anaerobic hyperthermophilic archaea. Recent genome study suggests that this cycle may exist in Desulfurococcales (to which Ignicoccus belongs) and Thermoproteales (a taxon close to the origin of archaea). The first half of the cycle, from acetyl-CoA to succinate-CoA, corresponds to the reductive citric acid cycle and the latter half of the cycle, from succinate-CoA to two molecules of acetyl-CoA, corresponds to the hydroxypropionate-hydroxybutyrate cycle.

## Reductive citrate cycle (Arnon-Buchanan cycle) (module M00173, partly present)
1) Acetyl-CoA => Pyruvate. Reaction R01196 or R10866. No gene is listed for this step.
2) Pyruvate => Phosphoenolpyruvate. ATP + Pyruvate + Orthophosphate <=> AMP + Phosphoenolpyruvate + Diphosphate (R00206, EC 2.7.9.1). Catalysed by pyruvate, orthophosphate dikinase: ppdK (RL1086).
3) Phosphoenolpyruvate => Oxaloacetate. Reaction R00345. No gene is listed for this step.
* Alternative to steps 2-3: Pyruvate => Oxaloacetate. ATP + Pyruvate + HCO3- <=> ADP + Orthophosphate + Oxaloacetate (R00344, EC 6.4.1.1). Catalysed by pyruvate carboxylase: RL4638.
4) Oxaloacetate => (S)-Malate. (S)-Malate + NAD+ <=> Oxaloacetate + NADH + H+ (R00342, EC 1.1.1.37). Catalysed by malate dehydrogenase: mdh (RL4439).
5) (S)-Malate <=> Fumarate. (S)-Malate <=> Fumarate + H2O (R01082, EC 4.2.1.2). Catalysed by fumarate hydratase, class I: fumA (RL2703); fumarate hydratase, class II: fumC (RL2701).
6) Fumarate <=> Succinate. Quinone + Succinate <=> Hydroquinone + Fumarate (R02164, EC 1.3.5.1). Catalysed by succinate dehydrogenase flavoprotein subunit: sdhA (RL4444); succinate dehydrogenase iron-sulfur subunit: sdhB (RL4443); succinate dehydrogenase cytochrome b subunit: sdhC (RL4446); succinate dehydrogenase membrane anchor subunit: sdhD (RL4445).
7) Succinate => Succinyl-CoA. ATP + Succinate + CoA <=> ADP + Orthophosphate + Succinyl-CoA (R00405, EC 6.2.1.5). Catalysed by succinyl-CoA synthetase alpha subunit: sucD (RL4436); succinyl-CoA synthetase beta subunit: sucC (RL4438).
8) Succinyl-CoA => 2-Oxoglutarate. Reaction R01197. No gene is listed for this step.
9) 2-Oxoglutarate => Isocitrate. Isocitrate + NADP+ <=> 2-Oxoglutarate + CO2 + NADPH + H+ (R00267, EC 1.1.1.42). Catalysed by isocitrate dehydrogenase: icd (RL2631).
10) Isocitrate => cis-Aconitate. Isocitrate <=> cis-Aconitate + H2O (R01900, EC 4.2.1.3). Catalysed by aconitate hydratase: acnA (RL4536).
11) cis-Aconitate => Citrate. Citrate <=> cis-Aconitate + H2O (R01325, EC 4.2.1.3). Catalysed by aconitate hydratase: acnA.
12) Citrate => (3S)-Citryl-CoA. Reaction R01322. No gene is listed for this step.
13) (3S)-Citryl-CoA => Oxaloacetate + Acetyl-CoA. Reaction R00354. No gene is listed for this step.

## Further reactions
* Acetyl-CoA => Malonyl-CoA. ATP + Acetyl-CoA + HCO3- <=> ADP + Orthophosphate + Malonyl-CoA (R00742, EC 6.4.1.2). Catalysed by acetyl-CoA carboxylase, biotin carboxylase subunit: accC1 (RL2088), accC3 (pRL120152), accC2 (pRL100436); acetyl-CoA carboxylase carboxyl transferase subunit alpha: accA (RL4355); acetyl-CoA carboxylase carboxyl transferase subunit beta: RL0023; acetyl-CoA carboxylase biotin carboxyl carrier protein: accB2 (pRL100437), accB1 (RL2089).
* (S)-Methylmalonyl-CoA => (R)-Methylmalonyl-CoA. (R)-Methylmalonyl-CoA <=> (S)-Methylmalonyl-CoA (R02765, EC 5.1.99.1). Catalysed by methylmalonyl-CoA/ethylmalonyl-CoA epimerase: RL1717.
* (R)-Methylmalonyl-CoA <=> Succinyl-CoA (R00833, EC 5.4.99.2). Catalysed by methylmalonyl-CoA mutase: pRL90299.
* Acetoacetyl-CoA => Acetyl-CoA. 2 Acetyl-CoA <=> CoA + Acetoacetyl-CoA (R00238, EC 2.3.1.9). Catalysed by acetyl-CoA C-acetyltransferase: phaA (RL4621), pRL120369, pRL100301, RL0592.
* Formate + Tetrahydrofolate => 10-Formyltetrahydrofolate. Tetrahydrofolate + Formate + ATP <=> ADP + Orthophosphate + 10-Formyltetrahydrofolate (R00943, EC 6.3.4.3). Catalysed by formate--tetrahydrofolate ligase: fhs (RL3525).
* 10-Formyltetrahydrofolate => 5,10-Methenyltetrahydrofolate. 5,10-Methenyltetrahydrofolate + H2O <=> 10-Formyltetrahydrofolate + H+ (R01655, EC 3.5.4.9). Catalysed by methylenetetrahydrofolate dehydrogenase (NADP+) / methenyltetrahydrofolate cyclohydrolase: RL0743.
* 5,10-Methenyltetrahydrofolate => 5,10-Methylenetetrahydrofolate. 5,10-Methylenetetrahydrofolate + NADP+ <=> 5,10-Methenyltetrahydrofolate + NADPH (R01220, EC 1.5.1.5). Catalysed by methylenetetrahydrofolate dehydrogenase (NADP+) / methenyltetrahydrofolate cyclohydrolase: RL0743.
* 5,10-Methylenetetrahydrofolate => 5-Methyltetrahydrofolate. 5-Methyltetrahydrofolate + NAD+ <=> 5,10-Methylenetetrahydrofolate + NADH + H+ (R07168, EC 1.5.1.54). Catalysed by methylenetetrahydrofolate reductase (NADH): metF (RL3331), pRL90256.
* Acetyl phosphate <=> Acetate. ATP + Acetate <=> ADP + Acetyl phosphate (R00315, EC 2.7.2.1). Catalysed by acetate kinase: ackA (RL3901), pduW (RL1886).
* Acetate => Acetyl-CoA. ATP + Acetate + CoA <=> AMP + Diphosphate + Acetyl-CoA (R00235, EC 6.2.1.1). Catalysed by acetyl-CoA synthetase: acs (RL4727), acsA2 (pRL80044), acsA3 (pRL100121), acsA4 (RL4301).
